A KEGG organism pathway
Organism: Desulfovibrio aminophilus (Prokaryotes > Bacteria > Thermodesulfobacteriota > Desulfovibrio)
The steps and any description are KEGG's general ones. This genome's genes are matched to them by orthology.
Only part of this genome's gene assignments is listed here.

Genes:
* fliM (ACEB74_02855): flagellar motor switch protein FliM [K02416]
* rpoD (ACEB74_02905): RNA polymerase primary sigma factor [K03086]
* rpoN (ACEB74_03055): RNA polymerase sigma-54 factor [K03092]

Name of this pathway: Flagellar assembly - Desulfovibrio aminophilus
KEGG pathway dami02040
Class: Cellular Processes > Cell motility
